Naphthalene degradation - Nitratireductor mangrovi
KEGG pathway niy00626
Organism: Nitratireductor mangrovi (Prokaryotes > Bacteria > Alphaproteobacteria > Nitratireductor)
Genes are placed on KEGG's reference pathway by orthology. The organism may not use every step.
Class: Metabolism > Xenobiotics biodegradation and metabolism

Reactions:
1-Hydroxymethylnaphthalene => 1-Naphthaldehyde. 1-Hydroxymethylnaphthalene + NAD+ <=> 1-Naphthaldehyde + NADH + H+ (R06917, EC 1.1.1.1). Catalysed by S-(hydroxymethyl)glutathione dehydrogenase / alcohol dehydrogenase: FQ775_17345, FQ775_20720, FQ775_21860; alcohol dehydrogenase, propanol-preferring: FQ775_04385.
(2-Naphthyl)methanol => 2-Naphthaldehyde. (2-Naphthyl)methanol + NAD+ <=> 2-Naphthaldehyde + NADH + H+ (R06927, EC 1.1.1.1). Catalysed by S-(hydroxymethyl)glutathione dehydrogenase / alcohol dehydrogenase: FQ775_17345, FQ775_20720, FQ775_21860; alcohol dehydrogenase, propanol-preferring: FQ775_04385.
